Dimethylallyl diphosphate biosynthesis in Streptomyces nitrosporeus

Class: Isoprenoid biosynthesis. Proteins placed by automatic annotation (unreviewed entries).

Sub-pathway: dimethylallyl diphosphate from (2E)-4-hydroxy-3-methylbutenyl diphosphate
Step 1 of 1: 4-hydroxy-3-methylbut-2-enyl diphosphate reductase (EC 1.17.7.4). Genes: ispH (CP967_11590, A0A5J6FCB6)
  dimethylallyl diphosphate + 2 oxidized [2Fe-2S]-[ferredoxin] + H2O = (2E)-4-hydroxy-3-methylbut-2-enyl diphosphate + 2 reduced [2Fe-2S]-[ferredoxin] + 2 H(+) [RHEA:24825]
  isopentenyl diphosphate + 2 oxidized [2Fe-2S]-[ferredoxin] + H2O = (2E)-4-hydroxy-3-methylbut-2-enyl diphosphate + 2 reduced [2Fe-2S]-[ferredoxin] + 2 H(+) [RHEA:24488]

Sub-pathway: dimethylallyl diphosphate from isopentenyl diphosphate
Step 1 of 1: isopentenyl-diphosphate Delta-isomerase (EC 5.3.3.2). Genes: idi (CP967_02295, A0A5J6F3N4)
  isopentenyl diphosphate = dimethylallyl diphosphate [RHEA:23284]
